EMBL GEMs Frankia elaeagni BMG5 12: Sulfur metabolism
Organism: Frankia elaeagni BMG5 12
4 reactions and 4 genes.
The model file names no subsystems; reactions are grouped by the subsystem or pathway that their identifiers have in BiGG, VMH, KEGG or MetaCyc, so a group may be only a fragment of its pathway.

reaction | equation | compartment | EC | gene rule | PMID
FMNH2 dependent monooxygenase | Reduced FMN + O2 + Taurine → Aminoacetaldehyde + FMN + H+ + H2O + Sulfite | cytosol | - | WP_026311068.1 | -
Aminoacetaldehyde oxidation | Aminoacetaldehyde + H2O + NAD+ → Glycine + 2 H+ + NADH | cytosol | - | WP_026311134.1 | -
MSHAMID | H2O + Bimane conjugated mycothiol (mtb) → 1D-myo-inositol 2-deoxy-D-glucopyranoside + Acetyl-cystine-bimane | cytosol | - | WP_018634618.1 | -
Mycothiol synthase | Acetyl-CoA + Cys-1D-myo-inositol 2-deoxy-D-glucopyranoside → CoA + Mycothiol (reduced) | cytosol | - | WP_018638596.1 | -

Genes: WP_026311134.1, WP_026311068.1, WP_018634618.1, WP_018638596.1